Pectin degradation in Verticillium alfalfae VaMs.102

Class: Glycan metabolism. Proteins placed by automatic annotation (unreviewed entries).

Sub-pathway: 2-dehydro-3-deoxy-D-gluconate from pectin
Step 1 of 5: pectinesterase (EC 3.1.1.11). Genes: VDBG_01366 (C9S7P0), VDBG_06737 (C9SPB2), VDBG_08290 (C9STL9)
  [(1->4)-alpha-D-galacturonosyl methyl ester](n) + n H2O = [(1->4)-alpha-D-galacturonosyl](n) + n methanol + n H(+) [RHEA:22380]

Not placed at a step:
Other members. Genes: VDBG_01767 (C9SBC4)
